Organism: Halothiobacillus diazotrophicus. Proteins placed by automatic annotation (unreviewed entries).

Sub-pathway: dimethylallyl diphosphate from (2E)-4-hydroxy-3-methylbutenyl diphosphate
Step 1 of 1: 4-hydroxy-3-methylbut-2-enyl diphosphate reductase (EC 1.17.7.4). Genes: ispH (A9404_09495, A0A191ZIA0)
  isopentenyl diphosphate + 2 oxidized [2Fe-2S]-[ferredoxin] + H2O = (2E)-4-hydroxy-3-methylbut-2-enyl diphosphate + 2 reduced [2Fe-2S]-[ferredoxin] + 2 H(+) [RHEA:24488]
  dimethylallyl diphosphate + 2 oxidized [2Fe-2S]-[ferredoxin] + H2O = (2E)-4-hydroxy-3-methylbut-2-enyl diphosphate + 2 reduced [2Fe-2S]-[ferredoxin] + 2 H(+) [RHEA:24825]

Pathway: dimethylallyl diphosphate biosynthesis (isoprenoid biosynthesis) in Halothiobacillus diazotrophicus.
